# RNA biosynthesis > RNA polymerase II-dependent transcription > transcription elongation

Organism: Glycine max
Source: MapMan bin assignment (PLAZA 5.0)

RNA biosynthesis > RNA polymerase II-dependent transcription > transcription elongation > PAF1C transcription initiation and elongation complex (15):
- LOC100793188 (protein RTF1 homolog)
- LOC100794371 (protein CTR9 homolog)
- LOC114574126 (putative lipid transfer protein)
- LOC100797526 (protein PAF1 homolog)
- LOC100791764 (WD repeat-containing protein VIP3)
- LOC100810965 (protein LEO1 homolog)
- LOC100800148 (protein PAF1 homolog)
- LOC100804954 (protein CTR9 homolog)
- LOC100818650 (protein RTF1 homolog)
- Glyma.13G060000
- LOC100817324 (protein RTF1 homolog)
- LOC100791327 (protein RTF1 homolog)
- LOC100793184 (protein RTF1 homolog)
- LOC100791454 (protein LEO1 homolog)
- LOC100790793 (WD repeat-containing protein VIP3)

RNA biosynthesis > RNA polymerase II-dependent transcription > transcription elongation > ELONGATOR transcription elongation complex (11):
LOC100818764 LOC100794562 LOC100797135 LOC100799237 LOC100797712 LOC100806450 Glyma.03G108600 LOC100792556 LOC100526992 LOC100784961 LOC100783870

RNA biosynthesis > RNA polymerase II-dependent transcription > transcription elongation > SPT4-SPT5 transcription elongation complex (4):
- LOC100306659 (transcription elongation factor SPT4-like protein)
- LOC100812057 (transcription elongation factor SPT4 homolog 1)
- LOC100784916 (putative transcription elongation factor SPT5 homolog 1)
- LOC100801380 (putative transcription elongation factor SPT5 homolog 1)

RNA biosynthesis > RNA polymerase II-dependent transcription > transcription elongation > SPT6-IWS1 transcription elongation complex (5):
LOC100812819, LOC100801805, LOC100808591, LOC100809136, LOC100804204

RNA biosynthesis > RNA polymerase II-dependent transcription > transcription elongation > regulatory protein (MINIYO) (2):
- LOC100796310 (transcriptional elongation regulator MINIYO)
- LOC100819615 (transcriptional elongation regulator MINIYO)

RNA biosynthesis > RNA polymerase II-dependent transcription > transcription elongation > TFIIs transcription elongation factor (2):
LOC100776046, LOC100811982

Identifier: 15.3.5
Parent bin: RNA biosynthesis > RNA polymerase II-dependent transcription
Child terms with annotated genes: RNA biosynthesis > RNA polymerase II-dependent transcription > transcription elongation > PAF1C transcription initiation and elongation complex (15); RNA biosynthesis > RNA polymerase II-dependent transcription > transcription elongation > ELONGATOR transcription elongation complex (11); RNA biosynthesis > RNA polymerase II-dependent transcription > transcription elongation > SPT4-SPT5 transcription elongation complex (4); RNA biosynthesis > RNA polymerase II-dependent transcription > transcription elongation > SPT6-IWS1 transcription elongation complex (5); RNA biosynthesis > RNA polymerase II-dependent transcription > transcription elongation > regulatory protein (MINIYO) (2); RNA biosynthesis > RNA polymerase II-dependent transcription > transcription elongation > TFIIs transcription elongation factor (2)
